A KEGG organism pathway
Organism: Sporosarcina thermotolerans (Prokaryotes > Bacteria > Bacilli > Sporosarcina)
Projected from a reference pathway through KEGG orthologs, so not all of it need apply to this organism.
Only part of this genome's gene assignments is listed here.

Genes
icd (QNH10_16595): NADP-dependent isocitrate dehydrogenase [K00031; EC 1.1.1.42]
mvk (QNH10_13340): mevalonate kinase [K00869; EC 2.7.1.36]
QNH10_06230: hydroxymethylglutaryl-CoA lyase [K01640; EC 4.1.3.4]
QNH10_12340: hydroxymethylglutaryl-CoA lyase [K01640; EC 4.1.3.4]
QNH10_16385: catalase [K03781; EC 1.11.1.6]
QNH10_17915: catalase [K03781; EC 1.11.1.6]
QNH10_04985: superoxide dismutase family protein [K04565; EC 1.15.1.1]

This pathway is Peroxisome - Sporosarcina thermotolerans.
KEGG pathway stho04146
Class: Cellular Processes > Transport and catabolism

Peroxisomes are essential organelles that play a key role in redox signalling and lipid homeostasis. They contribute to many crucial metabolic processes such as fatty acid oxidation, biosynthesis of ether lipids and free radical detoxification. The biogenesis of peroxisomes starts with the early peroxins PEX3, PEX16 and PEX19 and proceeds via several steps. The import of membrane proteins into peroxisomes needs PEX19 for recognition, targeting and insertion via docking at PEX3. Matrix proteins in the cytosol are recognized by peroxisomal targeting signals (PTS) and transported to the docking complex at the peroxisomal membrane. Peroxisomes' deficiencies lead to severe and often fatal inherited peroxisomal disorders (PD). PDs are usually classified in two groups. The first group is disorders of peroxisome biogenesis which include Zellweger syndrome, and the second group is single peroxisomal enzyme deficiencies.
